Organism: Sapajus apella. Proteins placed by automatic annotation (unreviewed entries).

Member: succinate-semialdehyde dehydrogenase (NAD(+)) (EC 1.2.1.24); succinate-semialdehyde dehydrogenase [NAD(P)(+)] (EC 1.2.1.16). Genes: ALDH5A1 (A0A6J3FCV9)
  succinate semialdehyde + NAD(+) + H2O = succinate + NADH + 2 H(+) [RHEA:13217]

Pathway: 4-aminobutanoate degradation (amino-acid degradation) in Sapajus apella.
